# Predicted complex ADAMTS18-B3GLCT-CFP
Organism: Homo sapiens
Complex Portal accession: CPX-13350

Components:
1. CFP (Properdin, UniProt P27918)
2. B3GLCT (Beta-1,3-glucosyltransferase, UniProt Q6Y288)
3. ADAMTS18 (A disintegrin and metalloproteinase with thrombospondin motifs 18, UniProt Q8TE60)

hu.MAP: huMAP3_00679.1
Evidence: machine learning method evidence used in automatic assertion (ECO:0008004)